Tyrosine metabolism in Pyrobaculum aerophilum (strain ATCC 51768 / IM2 / DSM 7523 / JCM 9630 / NBRC 100827)
Subsystem of Path2Models BMID000000141600, a genome-scale metabolic model of Pyrobaculum aerophilum (strain ATCC 51768 / IM2 / DSM 7523 / JCM 9630 / NBRC 100827). It holds 4 reactions and 8 genes.
The model assigns no subsystems; reactions are grouped by the KEGG pathway of their KEGG reaction, so a group may be only a fragment of its pathway. Arrows are two-way because the pipeline did not curate directions.

reaction | equation | compartment | EC | gene rule | PMID
MNXR111_i: 3,4-dihydroxyphenylethyleneglycol:NAD+ oxidoreductase | 3,4-dihydroxyphenylethyleneglycol + NAD(+) ⇌ H(+) + NADH(2-) + 3,4-dihydroxymandelaldehyde | intracellular | 1.1.1.1 | PAE_RS06720 or PAE_RS07755 or PAE_RS09845 | -
MNXR32524_i: L-tyrosine:2-oxoglutarate aminotransferase | 2-oxoglutarate + L-tyrosine zwitterion ⇌ 3-(4-hydroxyphenyl)pyruvate + L-glutamate | intracellular | 2.6.1.1, 2.6.1.5, 2.6.1.57, 2.6.1.9 | PAE_RS06410 or PAE_RS07470 or PAE_RS01200 or PAE_RS02965 or PAE_RS03140 | -
MNXR14134_i: L-Tyrosine:oxygen oxidoreductase (deaminating) | H(+) + H2O + dioxygen + L-tyrosine zwitterion ⇌ H(+) + NH4(+) + 3-(4-hydroxyphenyl)pyruvate + hydrogen peroxide | intracellular | 1.4.3.2 | PAE_RS01200 or PAE_RS02965 or PAE_RS03140 or PAE_RS06410 or PAE_RS07470 | -
MNXR18726_i: L-tyrosine:pyruvate aminotransferase | pyruvate + L-tyrosine zwitterion ⇌ 3-(4-hydroxyphenyl)pyruvate + L-alanine zwitterion | intracellular | 2.6.1.58 | PAE_RS01200 or PAE_RS02965 or PAE_RS03140 or PAE_RS06410 or PAE_RS07470 | -